# Lipid metabolism > galactolipid and sulfolipid biosynthesis > digalactosyldiacylglycerol synthase (DGD)

Organism: Quercus lobata
Source: MapMan bin assignment (PLAZA 5.0)

Genes assigned to this bin (2):
- DGD2 (digalactosyl diacylglycerol deficient 2)
- DGD1 (UDP-Glycosyltransferase superfamily protein)

Identifier: 5.3.3
Parent bin: Lipid metabolism > galactolipid and sulfolipid biosynthesis
